MapMan bin: Phytohormone action > abscisic acid > perception and signalling > receptor activities > cytoplasm-localized receptor complex
Species: Dioscorea dumetorum
Database: MapMan bin assignment (PLAZA 5.0)
Identifier: 11.1.2.1.1
Parent bin: Phytohormone action > abscisic acid > perception and signalling > receptor activities
Child terms with annotated genes: Phytohormone action > abscisic acid > perception and signalling > receptor activities > cytoplasm-localized receptor complex > receptor component PYL/RCAR (16); Phytohormone action > abscisic acid > perception and signalling > receptor activities > cytoplasm-localized receptor complex > regulatory phosphatase component (2)

Phytohormone action > abscisic acid > perception and signalling > receptor activities > cytoplasm-localized receptor complex > receptor component PYL/RCAR (16):
DDU022G0036, DDU059G0182, DDU102G0204, DDU110G0014, DDU256G0111, DDU313G0003, DDU314G0326, DDU359G0005, DDU512G0080, DDU556G0034, DDU613G0472, DDU613G0696, DDU787G0014, DDU796G0003, DDU879G0191, DDU879G0340

Phytohormone action > abscisic acid > perception and signalling > receptor activities > cytoplasm-localized receptor complex > regulatory phosphatase component (2):
DDU314G0086, DDU613G0681
